N-acetylmuramate degradation in Spelaeicoccus albus

Class: Amino-sugar metabolism. Proteins placed by automatic annotation (unreviewed entries).

Member: N-acetylmuramic acid 6-phosphate etherase (EC 4.2.1.126). Genes: murQ (BJY26_001629, A0A7Z0ABV2)
  N-acetyl-D-muramate 6-phosphate + H2O = N-acetyl-D-glucosamine 6-phosphate + (R)-lactate [RHEA:26410]
